A KEGG organism pathway
Organism: Acetobacter ghanensis (Prokaryotes > Bacteria > Alphaproteobacteria > Acetobacter)
The steps and any description are KEGG's general ones. This genome's genes are matched to them by orthology.
Only part of this genome's gene assignments is listed here.

## Reactions
  GTP => 2,5-Diamino-6-(5-phospho-D-ribosylamino)pyrimidin-4(3H)-one. GTP + 4 H2O <=> Formate + 2,5-Diamino-6-(5-phospho-D-ribosylamino)pyrimidin-4(3H)-one + 2 Orthophosphate (R00425, EC 3.5.4.25). Catalysed by 3,4-dihydroxy 2-butanone 4-phosphate synthase / GTP cyclohydrolase II: AGA_2221.
  7-Carboxy-7-carbaguanine => 7-Cyano-7-carbaguanine. 2 ATP + Ammonia + 7-Carboxy-7-carbaguanine <=> 2 AMP + 2 Diphosphate + 7-Cyano-7-carbaguanine (R09978, EC 6.3.4.20). Catalysed by 7-cyano-7-deazaguanine synthase: exsB (AGA_1630).

Name of this pathway: Folate biosynthesis - Acetobacter ghanensis
KEGG pathway aghn00790
Class: Metabolism > Metabolism of cofactors and vitamins

## Modules complete in this genome
  PreQ1 biosynthesis, GTP => 7-Aminomethyl-7-deazaguanine (M00988)
